AGORA2 Desulfovibrio sp 3 1 syn3: Glycolysis/gluconeogenesis
Organism: Desulfovibrio sp 3 1 syn3
19 reactions and 24 genes.

- Acetate + ATP + CoA → Acetyl-CoA + AMP + Diphosphate in the cytosol. Acetyl Coenzyme A Synthetase (EC 6.2.1.1), encoded by 457398.5.peg.2656.
- S-Acetyldihydrolipoamide + CoA ⇌ Acetyl-CoA + dihydrolipoamide in the cytosol. pyruvate dehydrogenase (dihydrolipoamide) reversible (EC 2.3.1.12), no gene assigned.
- dihydrolipoamide + NAD+ → H+ + lipoamide + NADH in the cytosol. pyruvate dehydrogenase (dihydrolipoamide dehydrogenase) (EC 1.8.1.4), encoded by 457398.5.peg.1444 or 457398.5.peg.268.
- Ethanol + NAD+ ⇌ Acetaldehyde + H+ + NADH in the cytosol. alcohol dehydrogenase (ethanol) (EC 1.1.1.1, 1.1.1.71), encoded by 457398.5.peg.1194 or 457398.5.peg.1640 or 457398.5.peg.1730 or 457398.5.peg.2476 or 457398.5.peg.2501.
- D-Glycerate 2-phosphate ⇌ H2O + Phosphoenolpyruvate in the cytosol. Enolase (EC 4.2.1.11), encoded by 457398.5.211_3.peg or 457398.5.348_3.peg.
- ADP + H+ + Phosphoenolpyruvate → ATP + Pyruvate in the cytosol. Pyruvate Kinase (EC 2.7.1.40), encoded by 457398.5.2257_36.peg.
- L-lactate + NAD+ ⇌ H+ + NADH + Pyruvate in the cytosol. L-Lactate Dehydrogenase (EC 1.1.1.27), encoded by 457398.5.peg.2159.
- ATP + H2O + Pyruvate → AMP + 2 H+ + Phosphoenolpyruvate + phosphate in the cytosol. phosphoenolpyruvate synthase (EC 2.7.9.2), encoded by 457398.5.peg.1565.
- D-Fructose 1,6-bisphosphate ⇌ Dihydroxyacetone phosphate + Glyceraldehyde 3-phosphate in the cytosol. Fructose-Bisphosphate Aldolase (EC 4.1.2.13), encoded by 457398.5.481_5.peg.
- Dihydroxyacetone phosphate ⇌ Glyceraldehyde 3-phosphate in the cytosol. Triose-Phosphate Isomerase (EC 5.3.1.1), encoded by 457398.5.1914_45.peg.
- Glyceraldehyde 3-phosphate + NAD+ + phosphate ⇌ 3-Phospho-D-glyceroyl phosphate + H+ + NADH in the cytosol. Glyceraldehyde-3-Phosphate Dehydrogenase (EC 1.2.1.12, 1.2.1.59), encoded by 457398.5.365_11.peg or 457398.5.482_11.peg.
- 3-Phospho-D-glycerate + ATP ⇌ 3-Phospho-D-glyceroyl phosphate + ADP in the cytosol. Phosphoglycerate Kinase (EC 2.7.2.3), encoded by 457398.5.987_30.peg.
- D-Fructose 1,6-bisphosphate + H2O → D-Fructose 6-phosphate + phosphate in the cytosol. Fructose-Bisphosphatase (EC 3.1.3.11), encoded by 457398.5.1253_8.peg or 457398.5.2299_10.peg.
- beta-D-glucose 6-phosphate ⇌ D-Fructose 6-phosphate in the cytosol. beta-D-Glucose 6-phosphate ketol-isomerase (EC 5.3.1.9), encoded by 457398.5.peg.2887.
- D-Glucose 6-phosphate ⇌ D-Fructose 6-phosphate in the cytosol. Glucose-6-Phosphate Isomerase (EC 5.3.1.9), encoded by 457398.5.2887_27.peg.
- ATP + D-glucose → ADP + D-Glucose 6-phosphate + H+ in the cytosol. Hexokinase (D-Glucose:ATP) (EC 2.7.1.1, 2.7.1.2), encoded by 457398.5.peg.1557.
- D-Glucose 6-phosphate ⇌ beta-D-glucose 6-phosphate in the cytosol. alpha-D-Glucose 6-phosphate ketol-isomerase (EC 5.3.1.9), encoded by 457398.5.peg.2887.
- D-Glucose 1-phosphate ⇌ D-Glucose 6-phosphate in the cytosol. Phosphoglucomutase (EC 5.4.2.2, 5.4.2.5, 5.4.2.8), encoded by 457398.5.peg.1277.
- ATP + beta D-glucose → ADP + beta-D-glucose 6-phosphate + H+ in the cytosol. ATPD-glucose 6-phosphotransferase (EC 2.7.1.1), encoded by 457398.5.peg.1557.